Protoporphyrin-IX biosynthesis in Natrinema gari JCM 14663

Class: Porphyrin-containing compound metabolism. Proteins placed by automatic annotation (unreviewed entries).

Sub-pathway: 5-aminolevulinate from L-glutamyl-tRNA(Glu)
Step 1 of 2: glutamyl-tRNA reductase (EC 1.2.1.70). Genes: hemA (C486_20163, L9YN65), hemA (C486_08485, L9Z3F9)
  (S)-4-amino-5-oxopentanoate + tRNA(Glu) + NADP(+) = L-glutamyl-tRNA(Glu) + NADPH + H(+) [RHEA:12344]
Step 2 of 2: glutamate-1-semialdehyde 2,1-aminomutase (EC 5.4.3.8). Genes: hemL (C486_12221, L9YYH7)
  (S)-4-amino-5-oxopentanoate = 5-aminolevulinate [RHEA:14265]

Sub-pathway: coproporphyrinogen-III from 5-aminolevulinate
Step 1 of 4: porphobilinogen synthase (EC 4.2.1.24). Genes: C486_12231 (L9YZU2)
  2 5-aminolevulinate = porphobilinogen + 2 H2O + H(+) [RHEA:24064]
